Fatty acid biosynthesis in Sediminibacillus halophilus

Class: Lipid metabolism. Proteins placed by automatic annotation (unreviewed entries).

Member: beta-ketoacyl-[acyl-carrier-protein] synthase III (EC 2.3.1.180); branched-chain beta-ketoacyl-[acyl-carrier-protein] synthase (EC 2.3.1.300). Genes: fabH (SAMN05216244_1441, A0A1G9PIV6)
  malonyl-[ACP] + acetyl-CoA + H(+) = 3-oxobutanoyl-[ACP] + CO2 + CoA [RHEA:12080]
  2-methylpropanoyl-CoA + malonyl-[ACP] + H(+) = 4-methyl-3-oxopentanoyl-[ACP] + CO2 + CoA [RHEA:42268]
  butanoyl-CoA + malonyl-[ACP] + H(+) = 3-oxohexanoyl-[ACP] + CO2 + CoA [RHEA:42248]
  hexanoyl-CoA + malonyl-[ACP] + H(+) = 3-oxooctanoyl-[ACP] + CO2 + CoA [RHEA:42256]
  3-methylbutanoyl-CoA + malonyl-[ACP] + H(+) = 5-methyl-3-oxohexanoyl-[ACP] + CO2 + CoA [RHEA:42272]
  propanoyl-CoA + malonyl-[ACP] + H(+) = 3-oxopentanoyl-[ACP] + CO2 + CoA [RHEA:42244]
  (2S)-2-methylbutanoyl-CoA + malonyl-[ACP] + H(+) = (4S)-4-methyl-3-oxohexanoyl-[ACP] + CO2 + CoA [RHEA:42276]
  heptanoyl-CoA + malonyl-[ACP] + H(+) = 3-oxononanoyl-[ACP] + CO2 + CoA [RHEA:42260]
  pentanoyl-CoA + malonyl-[ACP] + H(+) = 3-oxoheptanoyl-[ACP] + CO2 + CoA [RHEA:42252]
Member: 3-oxoacyl-[acyl-carrier-protein] reductase (EC 1.1.1.100). Genes: SAMN05216244_0641 (A0A1G9MLG3)
  a (3R)-hydroxyacyl-[ACP] + NADP(+) = a 3-oxoacyl-[ACP] + NADPH + H(+) [RHEA:17397]
Member: beta-ketoacyl-[acyl-carrier-protein] synthase I (EC 2.3.1.41); beta-ketoacyl-[acyl-carrier-protein] synthase II (EC 2.3.1.179). Genes: SAMN05216244_1440 (A0A1G9PHT9), SAMN05216244_3064 (A0A1G9V0A4)
  a fatty acyl-[ACP] + malonyl-[ACP] + H(+) = a 3-oxoacyl-[ACP] + holo-[ACP] + CO2 [RHEA:22836]
  (9Z)-hexadecenoyl-[ACP] + malonyl-[ACP] + H(+) = 3-oxo-(11Z)-octadecenoyl-[ACP] + holo-[ACP] + CO2 [RHEA:55040]
Other members. Genes: SAMN05216244_0171 (A0A1G9LL42), acpP (SAMN05216244_0640, A0A1G9MLD5)
